Biotin biosynthesis in Pedobacter roseus

Class: Cofactor biosynthesis. Proteins placed by automatic annotation (unreviewed entries).

Sub-pathway: 7,8-diaminononanoate from 8-amino-7-oxononanoate (SAM route)
Step 1 of 1: adenosylmethionine--8-amino-7-oxononanoate transaminase (EC 2.6.1.62). Genes: bioA (H9L23_08755, A0A7G9QLC1)
  (8S)-8-amino-7-oxononanoate + S-adenosyl-L-methionine = S-adenosyl-4-methylsulfanyl-2-oxobutanoate + (7R,8S)-7,8-diammoniononanoate [RHEA:16861]

Sub-pathway: biotin from 7,8-diaminononanoate
Step 1 of 2: dethiobiotin synthase (EC 6.3.3.3). Genes: bioD (H9L23_08910, A0A7G9QLF1)
  (7R,8S)-7,8-diammoniononanoate + CO2 + ATP = (4R,5S)-dethiobiotin + ADP + phosphate + 3 H(+) [RHEA:15805]
  (7R,8S)-8-amino-7-(carboxyamino)nonanoate + ATP = (4R,5S)-dethiobiotin + ADP + phosphate + H(+) [RHEA:63684]
Step 2 of 2: biotin synthase (EC 2.8.1.6). Genes: bioB (H9L23_09755, A0A7G9QLV7)
  (4R,5S)-dethiobiotin + (sulfur carrier)-SH + 2 reduced [2Fe-2S]-[ferredoxin] + 2 S-adenosyl-L-methionine = (sulfur carrier)-H + biotin + 2 5'-deoxyadenosine + 2 L-methionine + 2 oxidized [2Fe-2S]-[ferredoxin] [RHEA:22060]
